Organism: Amborella trichopoda
Source: MapMan bin assignment (PLAZA 5.0)

Genes assigned to this bin (1):
- ATR0807G073

MapMan bin: Protein modification > lipidation > glycophosphatidylinositol (GPI) anchor addition > GPI pre-assembly > GPI N-acetylglucosamine transferase complex > component PIG-H
Identifier: 18.3.4.1.1.3
Parent bin: Protein modification > lipidation > glycophosphatidylinositol (GPI) anchor addition > GPI pre-assembly > GPI N-acetylglucosamine transferase complex
